UDP-N-acetyl-alpha-D-glucosamine biosynthesis in Cryobacterium fucosi

Class: Nucleotide-sugar biosynthesis. Proteins placed by automatic annotation (unreviewed entries).

Sub-pathway: UDP-N-acetyl-alpha-D-glucosamine from N-acetyl-alpha-D-glucosamine 1-phosphate
Step 1 of 1: UDP-N-acetylglucosamine diphosphorylase (EC 2.7.7.23); glucosamine-1-phosphate N-acetyltransferase (EC 2.3.1.157). Genes: glmU (E3T48_03615, A0A4R9BDL1)
  N-acetyl-alpha-D-glucosamine 1-phosphate + UTP + H(+) = UDP-N-acetyl-alpha-D-glucosamine + diphosphate [RHEA:13509]
  alpha-D-glucosamine 1-phosphate + acetyl-CoA = N-acetyl-alpha-D-glucosamine 1-phosphate + CoA + H(+) [RHEA:13725]
